FMN biosynthesis in Pseudoalteromonas porphyrae

Class: Cofactor biosynthesis. Proteins placed by automatic annotation (unreviewed entries).

Sub-pathway: FMN from riboflavin (ATP route)
Step 1 of 1: riboflavin kinase (EC 2.7.1.26); FAD synthase (EC 2.7.7.2). Genes: ADS77_05455 (A0A0N0M1J2)
  riboflavin + ATP = FMN + ADP + H(+) [RHEA:14357]
  FMN + ATP + H(+) = FAD + diphosphate [RHEA:17237]
